Pyruvate oxidation in Limnoglobus roseus PX52

Genome GCF_008254045.1 (Planctomycetota); 8 of 10 orthologous groups present.

- AcoB, Pyruvate/2-oxoglutarate/acetoin dehydrogenase complex, dehydrogenase (E1) component, beta subunit (COG0022; EC 1.2.4.1): PX52LOC_RS06135 (WP_149109252.1, 352 aa)
  N(6)-[(R)-lipoyl]-L-lysyl-[protein] + pyruvate + H(+) = N(6)-[(R)-S(8)-acetyldihydrolipoyl]-L-lysyl-[protein] + CO2
- AceF, Pyruvate/2-oxoglutarate dehydrogenase complex, dihydrolipoamide acyltransferase (E2) component (COG0508; EC 2.3.1.12): PX52LOC_RS06140 (WP_149109253.1, 401 aa), PX52LOC_RS29380 (WP_149113428.1, 397 aa), PX52LOC_RS30035 (WP_149113544.1, 539 aa), PX52LOC_RS41290 (WP_246173811.1, 78 aa)
  N(6)-[(R)-dihydrolipoyl]-L-lysyl-[protein] + acetyl-CoA = N(6)-[(R)-S(8)-acetyldihydrolipoyl]-L-lysyl-[protein] + CoA
- PorA, Pyruvate:ferredoxin oxidoreductase or related 2-oxoacid:ferredoxin oxidoreductase, alpha subunit (COG0674; EC 1.2.7.1): PX52LOC_RS20990 (WP_149111931.1, 649 aa)
  2 oxidized [2Fe-2S]-[ferredoxin] + pyruvate + CoA = 2 reduced [2Fe-2S]-[ferredoxin] + acetyl-CoA + CO2 + H(+)
- PorB, Pyruvate:ferredoxin oxidoreductase or related 2-oxoacid:ferredoxin oxidoreductase, beta subunit (COG1013; EC 1.2.7.1): PX52LOC_RS20995 (WP_149111932.1, 339 aa)
  2 oxidized [2Fe-2S]-[ferredoxin] + pyruvate + CoA = 2 reduced [2Fe-2S]-[ferredoxin] + acetyl-CoA + CO2 + H(+)
- PorG, Pyruvate:ferredoxin oxidoreductase or related 2-oxoacid:ferredoxin oxidoreductase, gamma subunit (COG1014; EC 1.2.7.1): PX52LOC_RS20990 (WP_149111931.1, 649 aa)
  2 oxidized [2Fe-2S]-[ferredoxin] + pyruvate + CoA = 2 reduced [2Fe-2S]-[ferredoxin] + acetyl-CoA + CO2 + H(+)
- AcoA, TPP-dependent pyruvate or acetoin dehydrogenase subunit alpha (COG1071; EC 1.2.4.1): PX52LOC_RS06125 (WP_218575285.1, 370 aa)
  N(6)-[(R)-lipoyl]-L-lysyl-[protein] + pyruvate + H(+) = N(6)-[(R)-S(8)-acetyldihydrolipoyl]-L-lysyl-[protein] + CO2
- PorD, Pyruvate:ferredoxin oxidoreductase or related 2-oxoacid:ferredoxin oxidoreductase, delta subunit (COG1144; EC 1.2.7.1): PX52LOC_RS16870 (WP_149111204.1, 340 aa)
  2 oxidized [2Fe-2S]-[ferredoxin] + pyruvate + CoA = 2 reduced [2Fe-2S]-[ferredoxin] + acetyl-CoA + CO2 + H(+)
- AceE, Pyruvate dehydrogenase complex, dehydrogenase (E1) component (COG2609; EC 1.2.4.1): PX52LOC_RS30030 (WP_149113543.1, 934 aa)
  N(6)-[(R)-lipoyl]-L-lysyl-[protein] + pyruvate + H(+) = N(6)-[(R)-S(8)-acetyldihydrolipoyl]-L-lysyl-[protein] + CO2
Not found in this genome: PflD (COG1882), PDC1 (COG3961)
